A KEGG organism pathway
Organism: Skermanella rosea (Prokaryotes > Bacteria > Alphaproteobacteria > Skermanella)
The steps and any description are KEGG's general ones. This genome's genes are matched to them by orthology.

Reaction sequence 1:
1. Palmitoyl-CoA => trans-Hexadec-2-enoyl-CoA. Palmitoyl-CoA + FAD <=> trans-Hexadec-2-enoyl-CoA + FADH2 (R01279, EC 1.3.8.7). Catalysed by acyl-CoA dehydrogenase: JL101_010505.
2. trans-Hexadec-2-enoyl-CoA <=> (S)-3-Hydroxyhexadecanoyl-CoA. (S)-3-Hydroxyhexadecanoyl-CoA <=> trans-Hexadec-2-enoyl-CoA + H2O (R04738, EC 4.2.1.17). Catalysed by enoyl-CoA hydratase: JL101_028645.
3. (S)-3-Hydroxyhexadecanoyl-CoA <=> 3-Oxopalmitoyl-CoA. (S)-3-Hydroxyhexadecanoyl-CoA + NAD+ <=> 3-Oxopalmitoyl-CoA + NADH + H+ (R04737, EC 1.1.1.35). Catalysed by 3-hydroxyacyl-CoA dehydrogenase: JL101_003305, JL101_035170.
4. 3-Oxopalmitoyl-CoA <=> Tetradecanoyl-CoA + Acetyl-CoA. Tetradecanoyl-CoA + Acetyl-CoA <=> CoA + 3-Oxopalmitoyl-CoA (R03991, EC 2.3.1.16). Catalysed by acetyl-CoA acyltransferase: JL101_003310.
5. Tetradecanoyl-CoA => trans-Tetradec-2-enoyl-CoA. Tetradecanoyl-CoA + FAD <=> trans-Tetradec-2-enoyl-CoA + FADH2 (R03990, EC 1.3.8.7). Catalysed by acyl-CoA dehydrogenase: JL101_010505.
6. trans-Tetradec-2-enoyl-CoA <=> (S)-3-Hydroxytetradecanoyl-CoA. (S)-3-Hydroxytetradecanoyl-CoA <=> trans-Tetradec-2-enoyl-CoA + H2O (R04740, EC 4.2.1.17). Catalysed by enoyl-CoA hydratase: JL101_028645.
7. (S)-3-Hydroxytetradecanoyl-CoA <=> 3-Oxotetradecanoyl-CoA. (S)-3-Hydroxytetradecanoyl-CoA + NAD+ <=> 3-Oxotetradecanoyl-CoA + NADH (R04739, EC 1.1.1.35). Catalysed by 3-hydroxyacyl-CoA dehydrogenase: JL101_003305, JL101_035170.
8. 3-Oxotetradecanoyl-CoA <=> Lauroyl-CoA + Acetyl-CoA. Lauroyl-CoA + Acetyl-CoA <=> CoA + 3-Oxotetradecanoyl-CoA (R03858, EC 2.3.1.16). Catalysed by acetyl-CoA acyltransferase: JL101_003310.
9. Lauroyl-CoA => 2-trans-Dodecenoyl-CoA. Lauroyl-CoA + FAD <=> 2-trans-Dodecenoyl-CoA + FADH2 (R03857, EC 1.3.8.7). Catalysed by acyl-CoA dehydrogenase: JL101_010505.
10. 2-trans-Dodecenoyl-CoA <=> (S)-3-Hydroxydodecanoyl-CoA. (S)-3-Hydroxydodecanoyl-CoA <=> 2-trans-Dodecenoyl-CoA + H2O (R04170, EC 4.2.1.17). Catalysed by enoyl-CoA hydratase: JL101_028645.
11. (S)-3-Hydroxydodecanoyl-CoA <=> 3-Oxododecanoyl-CoA. (S)-3-Hydroxydodecanoyl-CoA + NAD+ <=> 3-Oxododecanoyl-CoA + NADH + H+ (R04741, EC 1.1.1.35). Catalysed by 3-hydroxyacyl-CoA dehydrogenase: JL101_003305, JL101_035170.
12. 3-Oxododecanoyl-CoA <=> Decanoyl-CoA + Acetyl-CoA. Decanoyl-CoA + Acetyl-CoA <=> CoA + 3-Oxododecanoyl-CoA (R04742, EC 2.3.1.16). Catalysed by acetyl-CoA acyltransferase: JL101_003310.
13. Decanoyl-CoA => trans-Dec-2-enoyl-CoA. Decanoyl-CoA + FAD <=> trans-Dec-2-enoyl-CoA + FADH2 (R04754, EC 1.3.8.7). Catalysed by acyl-CoA dehydrogenase: JL101_010505.
14. trans-Dec-2-enoyl-CoA <=> (S)-Hydroxydecanoyl-CoA. (S)-Hydroxydecanoyl-CoA <=> trans-Dec-2-enoyl-CoA + H2O (R04744, EC 4.2.1.17). Catalysed by enoyl-CoA hydratase: JL101_028645.
15. (S)-Hydroxydecanoyl-CoA <=> 3-Oxodecanoyl-CoA. (S)-Hydroxydecanoyl-CoA + NAD+ <=> 3-Oxodecanoyl-CoA + NADH + H+ (R04743, EC 1.1.1.35). Catalysed by 3-hydroxyacyl-CoA dehydrogenase: JL101_003305, JL101_035170.
16. 3-Oxodecanoyl-CoA <=> Octanoyl-CoA + Acetyl-CoA. Octanoyl-CoA + Acetyl-CoA <=> CoA + 3-Oxodecanoyl-CoA (R03778, EC 2.3.1.16). Catalysed by acetyl-CoA acyltransferase: JL101_003310.
17. Octanoyl-CoA => trans-Oct-2-enoyl-CoA. Octanoyl-CoA + FAD <=> trans-Oct-2-enoyl-CoA + FADH2 (R03777, EC 1.3.8.7). Catalysed by acyl-CoA dehydrogenase: JL101_010505.
18. trans-Oct-2-enoyl-CoA <=> (S)-3-Hydroxyoctanoyl-CoA. (S)-3-Hydroxyoctanoyl-CoA <=> trans-Oct-2-enoyl-CoA + H2O (R04746, EC 4.2.1.17). Catalysed by enoyl-CoA hydratase: JL101_028645.
19. (S)-3-Hydroxyoctanoyl-CoA <=> 3-Oxooctanoyl-CoA. (S)-3-Hydroxyoctanoyl-CoA + NAD+ <=> 3-Oxooctanoyl-CoA + NADH + H+ (R04745, EC 1.1.1.35). Catalysed by 3-hydroxyacyl-CoA dehydrogenase: JL101_003305, JL101_035170.
20. 3-Oxooctanoyl-CoA <=> Hexanoyl-CoA + Acetyl-CoA. Hexanoyl-CoA + Acetyl-CoA <=> CoA + 3-Oxooctanoyl-CoA (R04747, EC 2.3.1.16). Catalysed by acetyl-CoA acyltransferase: JL101_003310.
21. Hexanoyl-CoA => trans-Hex-2-enoyl-CoA. Hexanoyl-CoA + FAD <=> trans-Hex-2-enoyl-CoA + FADH2 (R04751, EC 1.3.8.1, 1.3.8.7). Catalysed by butyryl-CoA dehydrogenase: JL101_000445; acyl-CoA dehydrogenase: JL101_010505.
22. trans-Hex-2-enoyl-CoA <=> (S)-Hydroxyhexanoyl-CoA. (S)-Hydroxyhexanoyl-CoA <=> trans-Hex-2-enoyl-CoA + H2O (R04749, EC 4.2.1.17). Catalysed by enoyl-CoA hydratase: JL101_028645.
23. (S)-Hydroxyhexanoyl-CoA <=> 3-Oxohexanoyl-CoA. (S)-Hydroxyhexanoyl-CoA + NAD+ <=> 3-Oxohexanoyl-CoA + NADH + H+ (R04748, EC 1.1.1.35). Catalysed by 3-hydroxyacyl-CoA dehydrogenase: JL101_003305, JL101_035170.
24. 3-Oxohexanoyl-CoA <=> Butanoyl-CoA + Acetyl-CoA. Acetyl-CoA + Butanoyl-CoA <=> CoA + 3-Oxohexanoyl-CoA (R01177, EC 2.3.1.16, 2.3.1.9). Catalysed by acetyl-CoA C-acetyltransferase: JL101_000435, JL101_013875, bktB (JL101_021395), JL101_029225; acetyl-CoA acyltransferase: JL101_003310.
25. Butanoyl-CoA => Crotonoyl-CoA. Butanoyl-CoA + FAD <=> FADH2 + Crotonoyl-CoA (R01175, EC 1.3.8.1, 1.3.8.7). Catalysed by butyryl-CoA dehydrogenase: JL101_000445; acyl-CoA dehydrogenase: JL101_010505.
26. Crotonoyl-CoA <=> (S)-3-Hydroxybutanoyl-CoA. (S)-3-Hydroxybutanoyl-CoA <=> Crotonoyl-CoA + H2O (R03026, EC 4.2.1.17). Catalysed by enoyl-CoA hydratase: JL101_028645.
27. (S)-3-Hydroxybutanoyl-CoA <=> Acetoacetyl-CoA. (S)-3-Hydroxybutanoyl-CoA + NAD+ <=> Acetoacetyl-CoA + NADH + H+ (R01975, EC 1.1.1.35). Catalysed by 3-hydroxyacyl-CoA dehydrogenase: JL101_003305, JL101_035170.
28. Acetoacetyl-CoA <=> Acetyl-CoA. 2 Acetyl-CoA <=> CoA + Acetoacetyl-CoA (R00238, EC 2.3.1.16, 2.3.1.9). Catalysed by acetyl-CoA C-acetyltransferase: JL101_000435, JL101_013875, bktB, JL101_029225; acetyl-CoA acyltransferase: JL101_003310.

Further reactions:
Hexadecanoic acid <=> Palmitoyl-CoA. ATP + Hexadecanoic acid + CoA <=> AMP + Palmitoyl-CoA + Diphosphate (R01280, EC 6.2.1.3). Catalysed by long-chain-fatty-acid---CoA ligase: JL101_002690, JL101_003285, JL101_005545.
Glutaryl-CoA => Crotonoyl-CoA. Glutaryl-CoA + FAD <=> FADH2 + Crotonoyl-CoA + CO2 (R02487, EC 1.3.8.6). Catalysed by glutaryl-CoA dehydrogenase: JL101_015085.
Primary alcohol <=> Aldehyde. Primary alcohol + NAD+ <=> Aldehyde + NADH + H+ (R00623, EC 1.1.1.1). Catalysed by S-(hydroxymethyl)glutathione dehydrogenase / alcohol dehydrogenase: JL101_020095; alcohol dehydrogenase, propanol-preferring: JL101_026485.
Aldehyde <=> Fatty acid. Aldehyde + NAD+ + H2O <=> Fatty acid + NADH + H+ (R00631, EC 1.2.1.3). Catalysed by aldehyde dehydrogenase (NAD+): JL101_008395, JL101_031640.

The pathway described above: Fatty acid degradation - Skermanella rosea
KEGG pathway sroe00071
Class: Metabolism > Lipid metabolism

Modules complete in this genome:
beta-Oxidation, acyl-CoA synthesis (M00086)
beta-Oxidation (M00087)
